# Novobiocin biosynthesis - Pseudomonas fakonensis
KEGG pathway pfak00401
Organism: Pseudomonas fakonensis (Prokaryotes > Bacteria > other Gammaproteobacteria > Pseudomonas)
Genes are placed on KEGG's reference pathway by orthology. The organism may not use every step.
Class: Metabolism > Biosynthesis of other secondary metabolites

Reactions
L-Tyrosine <=> 3-(4-Hydroxyphenyl)pyruvate. L-Tyrosine + 2-Oxoglutarate <=> 3-(4-Hydroxyphenyl)pyruvate + L-Glutamate (R00734, EC 2.6.1.1, 2.6.1.57, 2.6.1.9). Catalysed by aspartate aminotransferase: KSS94_12365; histidinol-phosphate aminotransferase: KSS94_09035, hisC (KSS94_21865); aromatic-amino-acid transaminase: KSS94_07855, KSS94_14745.
Novclobiocin 105 => Novclobiocin 104. Novclobiocin 105 + S-Adenosyl-L-methionine <=> Novclobiocin 104 + S-Adenosyl-L-homocysteine (R06774). Catalysed by demethyldecarbamoylnovobiocin O-methyltransferase: KSS94_27025.
Demethyldecarbamoylnovobiocin => Decarbamoylnovobiocin. Demethyldecarbamoylnovobiocin + S-Adenosyl-L-methionine <=> Decarbamoylnovobiocin + S-Adenosyl-L-homocysteine (R06771, EC 2.1.1.285). Catalysed by demethyldecarbamoylnovobiocin O-methyltransferase: KSS94_27025.
Prephenate => 3-(4-Hydroxyphenyl)pyruvate. Prephenate + NAD+ <=> 3-(4-Hydroxyphenyl)pyruvate + CO2 + NADH + H+ (R01728, EC 1.3.1.12). Catalysed by cyclohexadieny/prephenate dehydrogenase / 3-phosphoshikimate 1-carboxyvinyltransferase: KSS94_07095.
Coumermic acid + dTDP-5-dimethyl-L-lyxose => Coumermycin D. Coumermic acid + 2 dTDP-5-dimethyl-L-lyxose + 2 S-Adenosyl-L-methionine <=> Coumermycin D + 2 dTDP + 2 S-Adenosyl-L-homocysteine (R06767). Catalysed by demethyldecarbamoylnovobiocin O-methyltransferase: KSS94_27025.
